Organism: Citrus clementina
Source: MapMan bin assignment (PLAZA 5.0)

Genes assigned to this bin (1):
- Ciclev10006553m.g

MapMan bin: Cell cycle organisation > organelle division > plastid division > FtsZ ring placement > assembly factor (ARC3)
Identifier: 13.6.1.2.4
Parent bin: Cell cycle organisation > organelle division > plastid division > FtsZ ring placement
